LPS lipid A biosynthesis in Achromobacter pulmonis

Class: Bacterial outer membrane biogenesis. Proteins placed by automatic annotation (unreviewed entries).

Member: UDP-N-acetylglucosamine diphosphorylase (EC 2.7.7.23); glucosamine-1-phosphate N-acetyltransferase (EC 2.3.1.157). Genes: glmU (LMG26788_01156, A0A6S7DT04)
  N-acetyl-alpha-D-glucosamine 1-phosphate + UTP + H(+) = UDP-N-acetyl-alpha-D-glucosamine + diphosphate [RHEA:13509]
  alpha-D-glucosamine 1-phosphate + acetyl-CoA = N-acetyl-alpha-D-glucosamine 1-phosphate + CoA + H(+) [RHEA:13725]
Member: glucosamine-1-phosphate N-acetyltransferase (EC 2.3.1.157); UDP-N-acetylglucosamine diphosphorylase (EC 2.7.7.23). Genes: glmU (C1I89_12380, A0A2N8KIK5)
  alpha-D-glucosamine 1-phosphate + acetyl-CoA = N-acetyl-alpha-D-glucosamine 1-phosphate + CoA + H(+) [RHEA:13725]
  N-acetyl-alpha-D-glucosamine 1-phosphate + UTP + H(+) = UDP-N-acetyl-alpha-D-glucosamine + diphosphate [RHEA:13509]
Member: UDP-3-O-(3-hydroxymyristoyl)glucosamine N-acyltransferase (EC 2.3.1.191). Genes: lpxD (C1I89_01015, A0A2N8KNI0), lpxD (LMG26788_00766, A0A6S7D3S3)
  a UDP-3-O-[(3R)-3-hydroxyacyl]-alpha-D-glucosamine + a (3R)-hydroxyacyl-[ACP] = a UDP-2-N,3-O-bis[(3R)-3-hydroxyacyl]-alpha-D-glucosamine + holo-[ACP] + H(+) [RHEA:53836]
Member: lipid-A-disaccharide synthase (EC 2.4.1.182). Genes: lpxB (C1I89_01030, A0A2N8KNI1), lpxB (LMG26788_00763, A0A6S7C4J0)
  a lipid X + a UDP-2-N,3-O-bis[(3R)-3-hydroxyacyl]-alpha-D-glucosamine = a lipid A disaccharide + UDP + H(+) [RHEA:67828]
